A KEGG organism pathway
Organism: Beijerinckiaceae bacterium RH AL1 (Prokaryotes > Bacteria > Alphaproteobacteria > unclassified Beijerinckiaceae)
Derived from the reference map by orthology, which does not show that the pathway is active here.

## Genes
- nth (RHAL1_00722): DNA glycosylase and apyrimidinic (AP) lyase (endonuclease III) [K10773; EC 3.2.2.-, 4.2.99.18]
- mutY (RHAL1_01700): Adenine DNA glycosylase [K03575; EC 3.2.2.31]
- RHAL1_00633: putative 3-methyladenine DNA glycosylase [K03652; EC 3.2.2.21]
- mutM (RHAL1_03856): Formamidopyrimidine-DNA glycosylase [K10563; EC 3.2.2.23, 4.2.99.18]
- nei (RHAL1_00459): Endonuclease 8 1 [K05522; EC 3.2.2.-, 4.2.99.18]
- RHAL1_00147: DNA-3-methyladenine glycosylase II [K01247; EC 3.2.2.21]
- tag (RHAL1_01148): 3-methyl-adenine DNA glycosylase I, constitutive [K01246; EC 3.2.2.20]
- RHAL1_00545: Phage SPO1 DNA polymerase-related protein [K21929; EC 3.2.2.27]
- udgb (RHAL1_02202): Type-5 uracil-DNA glycosylase [K21929; EC 3.2.2.27]
- RHAL1_03601: DNA polymerase [K21929; EC 3.2.2.27]
- RHAL1_02019: Exodeoxyribonuclease III [K01142; EC 3.1.11.2]
- RHAL1_04173: Exodeoxyribonuclease-3 [K01142; EC 3.1.11.2]
- polA (RHAL1_03328): DNA polymerase I [K02335; EC 2.7.7.7]
- RHAL1_01999: Single-stranded-DNA-specific exonuclease [K07462; EC 3.1.-.-]
- ligA (RHAL1_03597): DNA ligase [K01972; EC 6.5.1.2]

Name of this pathway: Base excision repair - Beijerinckiaceae bacterium RH AL1
KEGG pathway bbar03410
Class: Genetic Information Processing > Replication and repair
